Cellular response to heat stress

Organism: Drosophila melanogaster
Source: Reactome R-DME-3371556; GO: cellular response to heat (GO:0034605)

Inferred computationally, by protein orthology, from the curated human pathway; names of forms and residue numbers follow that pathway's proteins.

Part of: Cellular responses to stress
Contains the pathways:
- HSF1-dependent transactivation
- HSF1 activation
- Regulation of HSF1-mediated heat shock response

PMID: 23861773, 7623826, 17213196, 19129477, 11005381, 15044259, 8972228, 21417720, 8441385, 20628411, 21792930, 8455624, 9351828, 16554823, 10488131, 17183480, 18457423, 20965418, 2793930, 14972793, 22158087, 9727490

Members (sub-pathways included) (70): 14-3-3epsilon, Aladin, CG10565, CG13133, CG13926, CG14207, CG18787, CG4461, CG5446, CG7182, CG7409, CG7945, CaMKII, Fkbp59, Gp210, HDAC6, HIP, HIP-R, Hsc70-1, Hsc70-3, Hsc70-4, Hsc70-5, Hsf, Hsp110, Hsp22, Hsp23, Hsp26, Hsp27, Hsp67Ba, Hsp67Bc, Hsp83, Lst8, MAPk-Ak2, Mgtor, Ndc1, Nup107, Nup133, Nup153, Nup154, Nup160, Nup188, Nup205, Nup214, Nup35, Nup358, Nup37, Nup43, Nup44A, Nup50, Nup54, Nup58, Nup62, Nup75, Nup93-2, Nup98-96, PRAS40, Rae1, Sec13, TER94, eEF1alpha2, gskt, l(2)efl, mTor, mbo, mrj, p23, raptor, rl, sgg, stv